L-valine biosynthesis in Panicum miliaceum

Class: Amino-acid biosynthesis. Proteins placed by automatic annotation (unreviewed entries).

Sub-pathway: L-valine from pyruvate
Step 1 of 4: acetolactate synthase (EC 2.2.1.6). Genes: C2845_PM12G15300 (A0A3L6QEJ5), C2845_PM11G05040 (A0A3L6RMY5)
  2 pyruvate + H(+) = (2S)-2-acetolactate + CO2 [RHEA:25249]
Step 2 of 4: ketol-acid reductoisomerase (NADP(+)) (EC 1.1.1.86); ketol-acid reductoisomerase [NAD(P)(+)] (EC 1.1.1.383). Genes: C2845_PM08G20620 (A0A3L6R2U9), C2845_PM06G02880 (A0A3L6RAD2), C2845_PM07G18120 (A0A3L6SMQ8), C2845_PM05G28640 (A0A3L6T312)
  (2R)-2,3-dihydroxy-3-methylbutanoate + NADP(+) = (2S)-2-acetolactate + NADPH + H(+) [RHEA:22068]
  (2R,3R)-2,3-dihydroxy-3-methylpentanoate + NADP(+) = (S)-2-ethyl-2-hydroxy-3-oxobutanoate + NADPH + H(+) [RHEA:13493]
Step 3 of 4: dihydroxy-acid dehydratase (EC 4.2.1.9). Genes: C2845_PM14G20810 (A0A3L6PPB0)
  (2R)-2,3-dihydroxy-3-methylbutanoate = 3-methyl-2-oxobutanoate + H2O [RHEA:24809]
  (2R,3R)-2,3-dihydroxy-3-methylpentanoate = (S)-3-methyl-2-oxopentanoate + H2O [RHEA:27694]

Not placed at a step:
Other members. Genes: C2845_PM18G03180 (A0A3L6PI45), C2845_PM17G04580 (A0A3L6Q4E3), C2845_PM12G19960 (A0A3L6QJL3), C2845_PM11G10780 (A0A3L6RSQ7)
